A KEGG organism pathway
Organism: Octadecabacter temperatus (Prokaryotes > Bacteria > Alphaproteobacteria > Octadecabacter)
Genes are placed on KEGG's reference pathway by orthology. The organism may not use every step.

Reactions
5-Carboxy-2-pentenoyl-CoA => (3S)-3-Hydroxyadipyl-CoA. 5-Carboxy-2-pentenoyl-CoA + H2O <=> (3S)-3-Hydroxyadipyl-CoA (R06942, EC 4.2.1.17). Catalysed by 3-hydroxyacyl-CoA dehydrogenase / enoyl-CoA hydratase / 3-hydroxybutyryl-CoA epimerase: fadJ (OSB_22790).
(3S)-3-Hydroxyadipyl-CoA => 3-Oxoadipyl-CoA. (3S)-3-Hydroxyadipyl-CoA + NAD+ <=> 3-Oxoadipyl-CoA + NADH + H+ (R06941, EC 1.1.1.35). Catalysed by 3-hydroxyacyl-CoA dehydrogenase / enoyl-CoA hydratase / 3-hydroxybutyryl-CoA epimerase: fadJ.
Cyclohexane => Cyclohexanol. Cyclohexane + Oxygen + NADH + H+ <=> Cyclohexanol + NAD+ + H2O (R06945, EC 1.14.15.3). Catalysed by alkane 1-monooxygenase: alkB2_1 (OSB_09520), alkB2_2 (OSB_30800).

This pathway is Caprolactam degradation - Octadecabacter temperatus.
KEGG pathway otm00930
Class: Metabolism > Xenobiotics biodegradation and metabolism
